Cell wall organisation > lignin > monolignol glycosylation and deglycosylation
Aquilegia oxysepala, MapMan bin assignment (PLAZA 5.0)

Identifier: 21.6.3
Parent bin: Cell wall organisation > lignin
Child terms with annotated genes: Cell wall organisation > lignin > monolignol glycosylation and deglycosylation > coniferin beta-glucosidase (3)

Cell wall organisation > lignin > monolignol glycosylation and deglycosylation > coniferin beta-glucosidase (3):
Aqoxy1G02605 Aqoxy1G02610 Aqoxy1G03649
